Organism: Paenibacillus rhizophilus. Proteins placed by automatic annotation (unreviewed entries).

Member: gamma-glutamyltransferase (EC 2.3.2.2); glutathione gamma-glutamate hydrolase (EC 3.4.19.13). Genes: ggt (EH198_18420, A0A3N9P1M9)
  an N-terminal (5-L-glutamyl)-[peptide] + an alpha-amino acid = 5-L-glutamyl amino acid + an N-terminal L-alpha-aminoacyl-[peptide] [RHEA:23904]
  an S-substituted glutathione + H2O = an S-substituted L-cysteinylglycine + L-glutamate [RHEA:59468]
  glutathione + H2O = L-cysteinylglycine + L-glutamate [RHEA:28807]

Pathway: glutathione metabolism (sulfur metabolism) in Paenibacillus rhizophilus.
